# Porphyrin metabolism - Streptomyces inhibens
KEGG pathway sine00860
Organism: Streptomyces inhibens (Prokaryotes > Bacteria > Actinomycetota > Streptomyces)
Genes are placed on KEGG's reference pathway by orthology. The organism may not use every step.
Class: Metabolism > Metabolism of cofactors and vitamins

Porphyrins are a group of chemical compounds with the backbone ring structure consisting of four linked pyrrole units. Metal complexes of porphyrins, as well as those of corrinoids with the one-carbon shorter ring structure, play important biological roles. They include iron-containing heme, magnesium-containing chlorophyll, nickel-containing coenzyme F430 and cobalt-containing cobamide (such as vitamin B12 coenzyme) as shown in this map.

## Heme biosynthesis, plants and bacteria, glutamate => heme (module M00121, complete in this genome)
Step 1: L-Glutamate => L-Glutamyl-tRNA(Glu). tRNA(Glu) + L-Glutamate + ATP <=> L-Glutamyl-tRNA(Glu) + Diphosphate + AMP (R05578, EC 6.1.1.17). Catalysed by glutamyl-tRNA synthetase: gltX (KI385_31495).
Step 2: L-Glutamyl-tRNA(Glu) => (S)-4-Amino-5-oxopentanoate. L-Glutamyl-tRNA(Glu) + NADPH + H+ <=> (S)-4-Amino-5-oxopentanoate + tRNA(Glu) + NADP+ (R04109, EC 1.2.1.70). Catalysed by glutamyl-tRNA reductase: KI385_21305.
Step 3: (S)-4-Amino-5-oxopentanoate => 5-Aminolevulinate. 5-Aminolevulinate <=> (S)-4-Amino-5-oxopentanoate (R02272, EC 5.4.3.8). Catalysed by glutamate-1-semialdehyde 2,1-aminomutase: KI385_03485, hemL (KI385_21145).
Step 4: 5-Aminolevulinate => Porphobilinogen. 2 5-Aminolevulinate <=> Porphobilinogen + 2 H2O (R00036, EC 4.2.1.24). Catalysed by porphobilinogen synthase: hemB (KI385_21290).
Step 5: Porphobilinogen => Hydroxymethylbilane. 4 Porphobilinogen + H2O <=> Hydroxymethylbilane + 4 Ammonia (R00084, EC 2.5.1.61). Catalysed by hydroxymethylbilane synthase: hemC (KI385_01960), hemC (KI385_21300).
Step 6: Hydroxymethylbilane => Uroporphyrinogen III. Hydroxymethylbilane <=> Uroporphyrinogen III + H2O (R03165, EC 4.2.1.75). Catalysed by uroporphyrinogen-III synthase: KI385_18080; uroporphyrinogen III methyltransferase / synthase: KI385_21295.
Step 7: Uroporphyrinogen III => Coproporphyrinogen III. Uroporphyrinogen III <=> Coproporphyrinogen III + 4 CO2 (R03197, EC 4.1.1.37). Catalysed by uroporphyrinogen decarboxylase: hemE (KI385_33960).
Step 8: Coproporphyrinogen III => Protoporphyrinogen IX. Coproporphyrinogen III + 2 S-Adenosyl-L-methionine <=> Protoporphyrinogen IX + 2 CO2 + 2 L-Methionine + 2 5'-Deoxyadenosine (R06895, EC 1.3.98.3). Catalysed by oxygen-independent coproporphyrinogen III oxidase: KI385_36830.
Step 9: Protoporphyrinogen IX => Protoporphyrin. Protoporphyrinogen IX + 3 Oxygen <=> Protoporphyrin + 3 Hydrogen peroxide (R03222, EC 1.3.3.4). Catalysed by protoporphyrinogen/coproporphyrinogen III oxidase: hemG (KI385_33985).
Step 10: Protoporphyrin => Heme. Protoporphyrin + Fe2+ <=> Heme + 2 H+ (R00310, EC 4.98.1.1). Catalysed by protoporphyrin/coproporphyrin ferrochelatase: KI385_32970.

## Cobalamin biosynthesis, cobyrinate a,c-diamide => cobalamin (module M00122, complete in this genome)
Step 1: Cob(II)yrinate a,c diamide => Adenosyl cobyrinate a,c diamide. 2 ATP + 2 Cob(II)yrinate a,c diamide + [Reduced NADPH---hemoprotein reductase] <=> 2 Triphosphate + 2 Adenosyl cobyrinate a,c diamide + [Oxidized NADPH---hemoprotein reductase] (R12184, EC 2.5.1.17). Catalysed by cob(I)alamin adenosyltransferase: KI385_30530; cob(I)alamin adenosyltransferase: cobO (KI385_11915).
Step 2: Adenosyl cobyrinate a,c diamide => Adenosyl cobyrinate hexaamide. Adenosyl cobyrinate a,c diamide + 4 L-Glutamine + 4 ATP + 4 H2O <=> Adenosyl cobyrinate hexaamide + 4 L-Glutamate + 4 Orthophosphate + 4 ADP (R05225, EC 6.3.5.10). Catalysed by adenosylcobyric acid synthase: KI385_11905.
Step 3: Adenosyl cobyrinate hexaamide => Adenosyl cobinamide. ATP + Adenosyl cobyrinate hexaamide + (R)-1-Aminopropan-2-ol <=> ADP + Orthophosphate + Adenosyl cobinamide (R07302, EC 6.3.1.10). Catalysed by adenosylcobinamide-phosphate synthase: KI385_11900.
Step 4: Adenosyl cobinamide => Adenosyl cobinamide phosphate. Adenosyl cobinamide + ATP <=> Adenosyl cobinamide phosphate + ADP (R05221, EC 2.7.1.156). Catalysed by adenosylcobinamide kinase / adenosylcobinamide-phosphate guanylyltransferase: KI385_13465. Alternatively: Adenosyl cobinamide + GTP <=> Adenosyl cobinamide phosphate + GDP (R06558, EC 2.7.1.156). Catalysed by adenosylcobinamide kinase / adenosylcobinamide-phosphate guanylyltransferase: KI385_13465.
Alternative to steps 3-4: Adenosyl cobyrinate hexaamide => Adenosyl cobinamide phosphate. Adenosyl cobyrinate hexaamide + D-1-Aminopropan-2-ol O-phosphate + ATP <=> Adenosyl cobinamide phosphate + ADP + Orthophosphate (R06529, EC 6.3.1.10). Catalysed by adenosylcobinamide-phosphate synthase: KI385_11900.
Step 5: Adenosyl cobinamide phosphate => Adenosine-GDP-cobinamide. Adenosyl cobinamide phosphate + GTP <=> Adenosine-GDP-cobinamide + Diphosphate (R05222, EC 2.7.7.62). Catalysed by adenosylcobinamide kinase / adenosylcobinamide-phosphate guanylyltransferase: KI385_13465.
Step 6: New starting compound: Dimethylbenzimidazole => N1-(5-Phospho-alpha-D-ribosyl)-5,6-dimethylbenzimidazole. Nicotinate D-ribonucleotide + Dimethylbenzimidazole <=> Nicotinate + N1-(5-Phospho-alpha-D-ribosyl)-5,6-dimethylbenzimidazole + H+ (R04148, EC 2.4.2.21). Catalysed by nicotinate-nucleotide--dimethylbenzimidazole phosphoribosyltransferase: cobT (KI385_09865), cobT (KI385_13475).
Step 7: N1-(5-Phospho-alpha-D-ribosyl)-5,6-dimethylbenzimidazole => alpha-Ribazole. N1-(5-Phospho-alpha-D-ribosyl)-5,6-dimethylbenzimidazole + H2O <=> alpha-Ribazole + Orthophosphate (R04594, EC 3.1.3.73). Catalysed by ribonuclease H / adenosylcobalamin/alpha-ribazole phosphatase: KI385_14550.
Step 8: Adenosine-GDP-cobinamide + alpha-Ribazole => Cobamide coenzyme. Cobamide coenzyme + GMP <=> Adenosine-GDP-cobinamide + alpha-Ribazole (R05223, EC 2.7.8.26). Catalysed by adenosylcobinamide-GDP ribazoletransferase: KI385_13495.

## Heme biosynthesis, bacteria, glutamyl-tRNA => coproporphyrin III => heme (module M00926, complete in this genome)
Step 1: L-Glutamyl-tRNA(Glu) => (S)-4-Amino-5-oxopentanoate. Reaction R04109 (KI385_21305), as in step 2 of module M00121.
Step 2: (S)-4-Amino-5-oxopentanoate => 5-Aminolevulinate. Reaction R02272 (KI385_03485, hemL), as in step 3 of module M00121.
Step 3: 5-Aminolevulinate => Porphobilinogen. Reaction R00036 (hemB), as in step 4 of module M00121.
Step 4: Porphobilinogen => Hydroxymethylbilane. Reaction R00084 (hemC), as in step 5 of module M00121.
Step 5: Hydroxymethylbilane => Uroporphyrinogen III. Reaction R03165 (KI385_18080, KI385_21295), as in step 6 of module M00121.
Step 6: Uroporphyrinogen III => Coproporphyrinogen III. Reaction R03197 (hemE), as in step 7 of module M00121.
Step 7: Coproporphyrinogen III => Coproporphyrin III. Coproporphyrinogen III + 3 Oxygen <=> Coproporphyrin III + 3 Hydrogen peroxide (R04178, EC 1.3.3.15). Catalysed by protoporphyrinogen/coproporphyrinogen III oxidase: hemG.
Step 8: Coproporphyrin III => Fe-coproporphyrin III. Fe-coproporphyrin III + 2 H+ <=> Coproporphyrin III + Fe2+ (R11329, EC 4.99.1.9). Catalysed by protoporphyrin/coproporphyrin ferrochelatase: KI385_32970.
Step 9: Fe-coproporphyrin III => Heme. Fe-coproporphyrin III + 2 Hydrogen peroxide <=> Heme + 2 CO2 + 4 H2O (R11522, EC 1.3.98.5). Catalysed by hydrogen peroxide-dependent heme synthase: KI385_33990.

## Siroheme biosynthesis, glutamyl-tRNA => siroheme (module M00846, complete in this genome)
Step 1: L-Glutamyl-tRNA(Glu) => (S)-4-Amino-5-oxopentanoate. Reaction R04109 (KI385_21305), as in step 2 of module M00121.
Step 2: (S)-4-Amino-5-oxopentanoate => 5-Aminolevulinate. Reaction R02272 (KI385_03485, hemL), as in step 3 of module M00121.
Step 3: 5-Aminolevulinate => Porphobilinogen. Reaction R00036 (hemB), as in step 4 of module M00121.
Step 4: Porphobilinogen => Hydroxymethylbilane. Reaction R00084 (hemC), as in step 5 of module M00121.
Step 5: Hydroxymethylbilane => Uroporphyrinogen III. Reaction R03165 (KI385_18080, KI385_21295), as in step 6 of module M00121.
Step 6: Uroporphyrinogen III => Precorrin 2. 2 S-Adenosyl-L-methionine + Uroporphyrinogen III <=> 2 S-Adenosyl-L-homocysteine + Precorrin 2 (R03194, EC 2.1.1.107). Catalysed by uroporphyrin-III C-methyltransferase / precorrin-2 dehydrogenase / sirohydrochlorin ferrochelatase: cobA (KI385_09860); uroporphyrinogen III methyltransferase / synthase: KI385_21295.
Step 7: Precorrin 2 => Sirohydrochlorin. Precorrin 2 + NAD+ <=> Sirohydrochlorin + NADH + H+ (R03947, EC 1.3.1.76). Catalysed by uroporphyrin-III C-methyltransferase / precorrin-2 dehydrogenase / sirohydrochlorin ferrochelatase: cobA.
Step 8: Sirohydrochlorin => Siroheme. Siroheme + 2 H+ <=> Fe2+ + Sirohydrochlorin (R02864, EC 4.99.1.4). Catalysed by uroporphyrin-III C-methyltransferase / precorrin-2 dehydrogenase / sirohydrochlorin ferrochelatase: cobA.

## Cobalamin biosynthesis, anaerobic, uroporphyrinogen III => sirohydrochlorin => cobyrinate a,c-diamide (module M00924, partly present)
Step 1: Uroporphyrinogen III => Precorrin 2. Reaction R03194 (cobA, KI385_21295), as in step 6 of module M00846.
Step 2: Precorrin 2 => Sirohydrochlorin. Reaction R03947 (cobA), as in step 7 of module M00846.
Step 3: Sirohydrochlorin => Cobalt-sirohydrochlorin. Sirohydrochlorin + Cobalt ion <=> Cobalt-sirohydrochlorin + 2 H+ (R05807, EC 4.99.1.3). Catalysed by sirohydrochlorin cobaltochelatase: KI385_11935.
Step 4: Cobalt-sirohydrochlorin => Cobalt-factor III. Cobalt-sirohydrochlorin + S-Adenosyl-L-methionine <=> Cobalt-factor III + S-Adenosyl-L-homocysteine (R05808, EC 2.1.1.151). Catalysed by precorrin-2 C20-methyltransferase / precorrin-3B C17-methyltransferase: KI385_22670.
Step 5: Cobalt-factor III => Cobalt-precorrin 4. Reaction R11580. No gene is listed for this step.
Step 6: Cobalt-precorrin 4 => Cobalt-precorrin 5A. Cobalt-precorrin 4 + S-Adenosyl-L-methionine <=> Cobalt-precorrin 5A + S-Adenosyl-L-homocysteine (R05810, EC 2.1.1.271). Catalysed by precorrin-4/cobalt-precorrin-4 C11-methyltransferase: cobM (KI385_22690).
Step 7: Cobalt-precorrin 5A => Cobalt-precorrin 5B. Reaction R07772. No gene is listed for this step.
Step 8: Cobalt-precorrin 5B => Cobalt-precorrin 6. Cobalt-precorrin 5B + S-Adenosyl-L-methionine <=> Cobalt-precorrin 6 + S-Adenosyl-L-homocysteine (R07773, EC 2.1.1.195). Catalysed by cobalt-precorrin-5B (C1)-methyltransferase: KI385_22680.
Step 9: Cobalt-precorrin 6 => Cobalt-dihydro-precorrin 6. Cobalt-precorrin 6 + NADH + H+ <=> Cobalt-dihydro-precorrin 6 + NAD+ (R05812, EC 1.3.1.106). Catalysed by precorrin-6A/cobalt-precorrin-6A reductase: KI385_22675.
Step 10: Cobalt-dihydro-precorrin 6 => Cobalt-precorrin 7. Cobalt-dihydro-precorrin 6 + S-Adenosyl-L-methionine <=> Cobalt-precorrin 7 + S-Adenosyl-L-homocysteine + CO2 (R07774, EC 2.1.1.196). Catalysed by precorrin-6B C5,15-methyltransferase / cobalt-precorrin-6B C5,C15-methyltransferase: cbiE (KI385_09870), cbiE (KI385_22695).
Step 11: Cobalt-precorrin 7 => Cobalt-precorrin 8. Cobalt-precorrin 7 + S-Adenosyl-L-methionine <=> Cobalt-precorrin 8 + S-Adenosyl-L-homocysteine (R07775, EC 2.1.1.289). Catalysed by precorrin-6B C5,15-methyltransferase / cobalt-precorrin-6B C5,C15-methyltransferase: cbiE.
Step 12: Cobalt-precorrin 8 <=> Cobyrinate (R05814, EC 5.4.99.60). Catalysed by precorrin-8X/cobalt-precorrin-8 methylmutase: KI385_22665.
Step 13: Cobyrinate => Cob(II)yrinate a,c diamide. Cobyrinate + 2 L-Glutamine + 2 ATP + 2 H2O <=> Cob(II)yrinate a,c diamide + 2 L-Glutamate + 2 ADP + 2 Orthophosphate (R05815, EC 6.3.5.11). Catalysed by cobyrinic acid a,c-diamide synthase: KI385_11920.

## Cobalamin biosynthesis, aerobic, uroporphyrinogen III => precorrin 2 => cobyrinate a,c-diamide (module M00925, partly present)
Step 1: Uroporphyrinogen III => Precorrin 2. Reaction R03194 (cobA, KI385_21295), as in step 6 of module M00846.
Step 2: Precorrin 2 => Precorrin 3A. S-Adenosyl-L-methionine + Precorrin 2 <=> S-Adenosyl-L-homocysteine + Precorrin 3A + H+ (R03948, EC 2.1.1.130). Catalysed by precorrin-2 C20-methyltransferase / precorrin-3B C17-methyltransferase: KI385_22670.
Step 3: Precorrin 3A => Precorrin 3B. Precorrin 3A + Oxygen + NADH + H+ <=> Precorrin 3B + NAD+ + H2O (R05217, EC 1.14.13.83). Catalysed by precorrin-3B synthase: cobG (KI385_22660).
Step 4: Precorrin 3B => Precorrin 4. S-Adenosyl-L-methionine + Precorrin 3B <=> S-Adenosyl-L-homocysteine + Precorrin 4 (R05180, EC 2.1.1.131). Catalysed by precorrin-2 C20-methyltransferase / precorrin-3B C17-methyltransferase: KI385_22670.
Step 5: Precorrin 4 => Precorrin 5. S-Adenosyl-L-methionine + Precorrin 4 <=> S-Adenosyl-L-homocysteine + Precorrin 5 (R05181, EC 2.1.1.133). Catalysed by precorrin-4/cobalt-precorrin-4 C11-methyltransferase: cobM.
Step 6: Precorrin 5 => Precorrin 6X. Reaction R05219. No gene is listed for this step.
Step 7: Precorrin 6X => Precorrin 6Y. Precorrin 6Y + NADP+ <=> Precorrin 6X + NADPH + H+ (R05150, EC 1.3.1.54). Catalysed by precorrin-6A/cobalt-precorrin-6A reductase: KI385_22675.
Step 8: Precorrin 6Y => Precorrin 8X. 2 S-Adenosyl-L-methionine + Precorrin 6Y <=> 2 S-Adenosyl-L-homocysteine + Precorrin 8X + CO2 (R05149, EC 2.1.1.132). Catalysed by precorrin-6B C5,15-methyltransferase / cobalt-precorrin-6B C5,C15-methyltransferase: cbiE.
Step 9: Precorrin 8X <=> Hydrogenobyrinate (R05177, EC 5.4.99.61). Catalysed by precorrin-8X/cobalt-precorrin-8 methylmutase: KI385_22665.
Step 10: Hydrogenobyrinate => Hydrogenobyrinate a,c diamide. Hydrogenobyrinate + 2 L-Glutamine + 2 ATP + 2 H2O <=> Hydrogenobyrinate a,c diamide + 2 Orthophosphate + 2 L-Glutamate + 2 ADP (R05224, EC 6.3.5.9). Catalysed by cobyrinic acid a,c-diamide synthase: KI385_11920.
Step 11: Hydrogenobyrinate a,c diamide => Cob(II)yrinate a,c diamide. Hydrogenobyrinate a,c diamide + Cobalt ion + ATP + H2O <=> Cob(II)yrinate a,c diamide + Orthophosphate + ADP + H+ (R05227, EC 6.6.1.2). Catalysed by cobaltochelatase CobN: cobN (KI385_22655).

## Further reactions
Glycine => 5-Aminolevulinate. Succinyl-CoA + Glycine <=> 5-Aminolevulinate + CoA + CO2 (R00830, EC 2.3.1.37). Catalysed by 5-aminolevulinate synthase: hemA (KI385_38420).
Cob(I)yrinate a,c diamide => Adenosyl cobyrinate a,c diamide. Cob(I)yrinate a,c diamide + ATP <=> Adenosyl cobyrinate a,c diamide + Triphosphate (R05220, EC 2.5.1.17). Catalysed by cob(I)alamin adenosyltransferase: KI385_30530; cob(I)alamin adenosyltransferase: cobO.
Uroporphyrinogen I => Coproporphyrinogen I. Uroporphyrinogen I <=> Coproporphyrinogen I + 4 CO2 (R04972, EC 4.1.1.37). Catalysed by uroporphyrinogen decarboxylase: hemE.
Protoporphyrin => Magnesium protoporphyrin. ATP + Protoporphyrin + Magnesium cation + H2O <=> ADP + Orthophosphate + Magnesium protoporphyrin + 2 H+ (R03877, EC 6.6.1.1). Catalysed by magnesium chelatase subunit D: KI385_11910.
Fe2+ => Fe3+. Oxygen + 4 Fe2+ + 4 H+ <=> 4 Fe3+ + 2 H2O (R00078, EC 1.16.3.1). Catalysed by bacterioferritin: bfr (KI385_13205); multicopper oxidase: KI385_13850.
Biliverdin => Bilirubin. Bilirubin + Oxidised coenzyme F420-(gamma-Glu)n <=> Biliverdin + Reduced coenzyme F420-(gamma-Glu)n (R12481, EC 1.3.98.-). Catalysed by F420H(2)-dependent biliverdin reductase: KI385_14380, KI385_21945.
Heme => Heme O. Heme + H2O + trans,trans-Farnesyl diphosphate <=> Heme O + Diphosphate (R07411, EC 2.5.1.141). Catalysed by heme o synthase: KI385_12180.
Heme O => Heme A. Heme O + H2O + 2 Acceptor <=> Heme A + 2 Reduced acceptor (R07412, EC 1.17.99.9). Catalysed by heme a synthase: KI385_12165.
Heme => Biliverdin + Fe2+. Heme + 6 Reduced ferredoxin + 3 Oxygen + 6 H+ <=> Biliverdin + Fe2+ + CO + 6 Oxidized ferredoxin + 3 H2O (R11579, EC 1.14.15.20). Catalysed by heme oxygenase (biliverdin-producing, ferredoxin): KI385_13985.
Cob(I)alamin => Cobamide coenzyme. ATP + Cob(I)alamin <=> Triphosphate + Cobamide coenzyme (R01492, EC 2.5.1.17). Catalysed by cob(I)alamin adenosyltransferase: KI385_30530; cob(I)alamin adenosyltransferase: cobO.
Cobinamide => Adenosyl cobinamide. ATP + Cobinamide <=> Triphosphate + Adenosyl cobinamide (R07268, EC 2.5.1.17). Catalysed by cob(I)alamin adenosyltransferase: KI385_30530; cob(I)alamin adenosyltransferase: cobO.

## Modules complete in this genome
Heme biosynthesis, plants and bacteria, glutamate => heme (M00121)
Cobalamin biosynthesis, cobyrinate a,c-diamide => cobalamin (M00122)
Siroheme biosynthesis, glutamyl-tRNA => siroheme (M00846)
Heme biosynthesis, bacteria, glutamyl-tRNA => coproporphyrin III => heme (M00926)
